Organism: Glycine max
Source: MapMan bin assignment (MapMan store resource 533)

Genes assigned to this bin (6):
- LOC100781534 (serine/arginine-rich splicing factor RS40)
- LOC100796509 (arginine/serine-rich-splicing factor RSP40-like)
- LOC100797709 (serine/arginine-rich splicing factor RS31)
- LOC100797778 (serine/arginine-rich splicing factor RS41)
- LOC100801043 (serine/arginine-rich splicing factor RS31)
- LOC100815452 (serine/arginine-rich splicing factor RS41)

MapMan bin: RNA processing > pre-RNA splicing > spliceosome-associated non-snRNP factor activities > splicing factor (RS31/40/41)
Identifier: 16.1.4.4
Parent bin: RNA processing > pre-RNA splicing > spliceosome-associated non-snRNP factor activities
